Protein biosynthesis > organelle machinery > plastidial ribosome > large ribosomal subunit proteome > component psRPL21
Oryza alta, MapMan bin assignment (PLAZA 5.0)

Identifier: 17.7.2.1.19
Parent bin: Protein biosynthesis > organelle machinery > plastidial ribosome > large ribosomal subunit proteome

Genes assigned to this bin (1):
- GWHGAZTO017547
